Pentose phosphate pathway in Heyndrickxia oleronia

Class: Carbohydrate degradation. Proteins placed by automatic annotation (unreviewed entries).

Sub-pathway: D-glyceraldehyde 3-phosphate and beta-D-fructose 6-phosphate from D-ribose 5-phosphate and D-xylulose 5-phosphate (non-oxidative stage)
Step 2 of 3: transaldolase (EC 2.2.1.2). Genes: tal (BWZ43_03940, A0A8E2IB82)
  D-sedoheptulose 7-phosphate + D-glyceraldehyde 3-phosphate = D-erythrose 4-phosphate + beta-D-fructose 6-phosphate [RHEA:17053]

Sub-pathway: D-ribulose 5-phosphate from D-glucose 6-phosphate (oxidative stage)
Step 1 of 3: glucose-6-phosphate dehydrogenase (NADP(+)) (EC 1.1.1.49); glucose-6-phosphate dehydrogenase [NAD(P)(+)] (EC 1.1.1.363). Genes: zwf (BWZ43_02895, A0A8E2IC86)
  D-glucose 6-phosphate + NADP(+) = 6-phospho-D-glucono-1,5-lactone + NADPH + H(+) [RHEA:15841]
